Protein biosynthesis > translation initiation > mRNA loading > eIF-iso4F unwinding complex > component eIF-iso4G
Oryza sativa Japonica Group, MapMan bin assignment (MapMan store resource 541)

Identifier: 17.3.2.4.2
Parent bin: Protein biosynthesis > translation initiation > mRNA loading > eIF-iso4F unwinding complex

Genes assigned to this bin (2):
- LOC4329958 (eukaryotic translation initiation factor-like)
- LOC4336300 (eukaryotic translation initiation factor-like)
